stellatic acid biosynthesis in Chondrus crispus
Subsystem of ccrgem Chondrus 1.3, a genome-scale metabolic model of Chondrus crispus. It holds 3 reactions and 9 genes.

1. Dimethylallyl-diphosphate:isopentenyl-diphosphate (GPPSYN-RXN)
   isopentenyl diphosphate + dimethylallyl diphosphate ⇌ geranyl diphosphate + diphosphate  (cytosol)
   Genes: (CHC_T00003042001_1) or (CHC_T00004833001_1) or (CHC_T00008265001_1) or (CHC_T00008377001_1) or (CHC_T00006851001_1) or (CHC_T00002324001_1) or (CHC_T00002263001_1) or (CHC_T00000930001_1) or (CHC_T00005639001_1)

2. Geranyl-diphosphate:isopentenyl-diphosphate geranyltrans-transferase (FPPSYN-RXN)
   isopentenyl diphosphate + geranyl diphosphate → diphosphate + (2E,6E)-farnesyl diphosphate  (cytosol)
   Genes: (CHC_T00006851001_1) or (CHC_T00002324001_1) or (CHC_T00008265001_1)

3. trans,trans-Farnesyl-diphosphate:isopentenyl-diphosphate (FARNESYLTRANSTRANSFERASE-RXN)
   (2E,6E)-farnesyl diphosphate + isopentenyl diphosphate → geranylgeranyl diphosphate + diphosphate  (cytosol)
   Genes: (CHC_T00004833001_1) or (CHC_T00006851001_1)

Genes: CHC_T00004833001_1, CHC_T00006851001_1, CHC_T00003042001_1, CHC_T00008265001_1, CHC_T00008377001_1, CHC_T00002324001_1, CHC_T00002263001_1, CHC_T00000930001_1, CHC_T00005639001_1